Glycerol fermentation in Rhynchosporium graminicola

Class: Polyol metabolism. Proteins placed by automatic annotation (unreviewed entries).

Sub-pathway: glycerone phosphate from glycerol (oxidative route)
Step 2 of 2: glycerone kinase (EC 2.7.1.29); triokinase (EC 2.7.1.28). Genes: RCO7_08897 (A0A1E1KJF9), RCO7_00491 (A0A1E1KMG6)
  dihydroxyacetone + ATP = dihydroxyacetone phosphate + ADP + H(+) [RHEA:15773]
  D-glyceraldehyde + ATP = D-glyceraldehyde 3-phosphate + ADP + H(+) [RHEA:13941]
